Organism: Streptantibioticus cattleyicolor NRRL 8057 = DSM 46488. Proteins placed by automatic annotation (unreviewed entries).

Sub-pathway: D-alanine from L-alanine
Step 1 of 1: alanine racemase (EC 5.1.1.1). Genes: SCATT_36270 (F8JZB6)
  L-alanine = D-alanine [RHEA:20249]

Pathway: D-alanine biosynthesis (amino-acid biosynthesis) in Streptantibioticus cattleyicolor NRRL 8057 = DSM 46488.
